One subsystem of EMBL GEMs Thermoflavimicrobium dichotomicum DSM 44778, a genome-scale metabolic model of Thermoflavimicrobium dichotomicum DSM 44778: 5 reactions and 5 genes.
The model file names no subsystems; reactions are grouped by the subsystem or pathway that their identifiers have in BiGG, VMH, KEGG or MetaCyc, so a group may be only a fragment of its pathway.

1. Catechol 2 3 dioxygenase, EC 1.13.11.2
   O2 + Catechol → 2-Hydroxymuconate semialdehyde  (cytosol)
   Genes: WP_093230252.1

2. 2 Hydroxymuconate semialdehyde, EC 1.2.1.85
   H2O + NAD+ + 2-Hydroxymuconate semialdehyde → 3 H+ + NADH + 2-Hydroxymuconate  (cytosol)
   Genes: WP_093230249.1

3. 4 oxalocrotonate tautomerase, EC 5.3.2.6
   2-Hydroxymuconate ⇌ 4-oxalocrotonate  (cytosol)
   Genes: WP_093230244.1

4. 4 oxalocrotonate decarboxylase
   H+ + 4-oxalocrotonate → CO2 + 2-Oxopent-4-enoate  (cytosol)
   Genes: WP_093231402.1

5. 2 hydroxymuconic semi aldehyde, EC 3.7.1.9
   H2O + 2-Hydroxymuconate semialdehyde → Formate + 2 H+ + 2-Oxopent-4-enoate  (cytosol)
   Genes: WP_093228711.1

Subsystem: Aromatic Compounds Degradation, Toluene Pathway